Organism: Dioscorea dumetorum
Source: MapMan bin assignment (PLAZA 5.0)

Subgroup 1 (3):
DDU172G0007, DDU135G0012, DDU914G0253

Subgroup 2 (1):
DDU407G0240

Subgroup 3 (2):
DDU226G0006, DDU272G0422

COP1-SPA subcomplex (6):
DDU613G0259, DDU246G0016, DDU500G0069, DDU521G0129, DDU245G0005, DDU818G0003

MapMan bin: Protein homeostasis > ubiquitin-proteasome system > ubiquitin-fold protein conjugation > Cullin-based ubiquitylation complexes > CUL4-DDB1 E3 ubiquitin ligase complexes > substrate adaptor activities
Identifier: 19.2.2.8.3.4
Parent bin: Protein homeostasis > ubiquitin-proteasome system > ubiquitin-fold protein conjugation > Cullin-based ubiquitylation complexes > CUL4-DDB1 E3 ubiquitin ligase complexes
Child terms with annotated genes: Protein homeostasis > ubiquitin-proteasome system > ubiquitin-fold protein conjugation > Cullin-based ubiquitylation complexes > CUL4-DDB1 E3 ubiquitin ligase complexes > substrate adaptor activities > substrate adaptor (OZS3) (3); Protein homeostasis > ubiquitin-proteasome system > ubiquitin-fold protein conjugation > Cullin-based ubiquitylation complexes > CUL4-DDB1 E3 ubiquitin ligase complexes > substrate adaptor activities > substrate adaptor (ABD1) (1); Protein homeostasis > ubiquitin-proteasome system > ubiquitin-fold protein conjugation > Cullin-based ubiquitylation complexes > CUL4-DDB1 E3 ubiquitin ligase complexes > substrate adaptor activities > substrate adaptor (ASG2) (2); Protein homeostasis > ubiquitin-proteasome system > ubiquitin-fold protein conjugation > Cullin-based ubiquitylation complexes > CUL4-DDB1 E3 ubiquitin ligase complexes > substrate adaptor activities > COP1-SPA substrate adaptor subcomplex (6)
